# Protein homeostasis > proteolysis > metallopeptidase activities > aminopeptidase activities

Organism: Olea europaea
Source: MapMan bin assignment (PLAZA 5.0)

Protein homeostasis > proteolysis > metallopeptidase activities > aminopeptidase activities > M24-class methionyl aminopeptidase (MAP1) (2):
Oeu050776.1, Oeu004836.2

Protein homeostasis > proteolysis > metallopeptidase activities > aminopeptidase activities > M24-class methionyl aminopeptidase (MAP2) (1):
- Oeu050295.1

Protein homeostasis > proteolysis > metallopeptidase activities > aminopeptidase activities > M17-class leucyl aminopeptidase (LAP) (7):
- Oeu012294.1
- Oeu012295.1
- Oeu027647.1
- Oeu038142.1
- Oeu038144.2
- Oeu050495.1
- Oeu052199.1

Protein homeostasis > proteolysis > metallopeptidase activities > aminopeptidase activities > M18-class aspartyl aminopeptidase (DAP) (3):
Oeu023476.1 Oeu045463.1 Oeu025591.1

Protein homeostasis > proteolysis > metallopeptidase activities > aminopeptidase activities > M1-class neutral/aromatic-hydroxyl amino acid aminopeptidase (5):
Oeu052504.2, Oeu011040.2, Oeu042332.3, Oeu007572.3, Oeu034196.1

Protein homeostasis > proteolysis > metallopeptidase activities > aminopeptidase activities > M20-class IAA-amino acid hydrolase (6):
- Oeu026155.1
- Oeu012247.1
- Oeu002523.1
- Oeu024250.1
- Oeu040411.1
- Oeu009302.1

Identifier: 19.4.5.6
Parent bin: Protein homeostasis > proteolysis > metallopeptidase activities
Child terms with annotated genes: Protein homeostasis > proteolysis > metallopeptidase activities > aminopeptidase activities > M24-class methionyl aminopeptidase (MAP1) (2); Protein homeostasis > proteolysis > metallopeptidase activities > aminopeptidase activities > M24-class methionyl aminopeptidase (MAP2) (1); Protein homeostasis > proteolysis > metallopeptidase activities > aminopeptidase activities > M17-class leucyl aminopeptidase (LAP) (7); Protein homeostasis > proteolysis > metallopeptidase activities > aminopeptidase activities > M18-class aspartyl aminopeptidase (DAP) (3); Protein homeostasis > proteolysis > metallopeptidase activities > aminopeptidase activities > M1-class neutral/aromatic-hydroxyl amino acid aminopeptidase (5); Protein homeostasis > proteolysis > metallopeptidase activities > aminopeptidase activities > M20-class IAA-amino acid hydrolase (6)
